AGORA2 Achromobacter insuavis AXX A: Fatty acid oxidation
Organism: Achromobacter insuavis AXX A
9 reactions and 16 genes.

1. acetyl-CoA C-acyltransferase (butanoyl-CoA) (r) (ACACT2r), EC 2.3.1.16
   Acetyl-CoA + Butanoyl-CoA ⇌ 3-Oxohexanoyl-CoA + CoA  (cytosol)
   Genes: (Achromobacter_insuavis_AXX_A__.RAST.CDS.14 or Achromobacter_insuavis_AXX_A__.RAST.CDS.4358 or Achromobacter_insuavis_AXX_A__.RAST.CDS.260 or Achromobacter_insuavis_AXX_A__.RAST.CDS.256 or Achromobacter_insuavis_AXX_A__.RAST.CDS.2242 or Achromobacter_insuavis_AXX_A__.RAST.CDS.21 or Achromobacter_insuavis_AXX_A__.RAST.CDS.5902 or Achromobacter_insuavis_AXX_A__.RAST.CDS.531 or Achromobacter_insuavis_AXX_A__.RAST.CDS.5536) or (Achromobacter_insuavis_AXX_A__.RAST.CDS.21 or Achromobacter_insuavis_AXX_A__.RAST.CDS.256 or Achromobacter_insuavis_AXX_A__.RAST.CDS.5536 or Achromobacter_insuavis_AXX_A__.RAST.CDS.531 or Achromobacter_insuavis_AXX_A__.RAST.CDS.5902 or Achromobacter_insuavis_AXX_A__.RAST.CDS.260 or Achromobacter_insuavis_AXX_A__.RAST.CDS.6086)
   MetaNetX MNXR343

2. acetyl-CoA C-acyltransferase (hexanoyl-CoA) (r) (ACACT3r), EC 2.3.1.16
   Acetyl-CoA + Hexanoyl-CoA (n-C6:0CoA) ⇌ 3-Oxooctanoyl-CoA + CoA  (cytosol)
   Genes: Achromobacter_insuavis_AXX_A__.RAST.CDS.14 or Achromobacter_insuavis_AXX_A__.RAST.CDS.256 or Achromobacter_insuavis_AXX_A__.RAST.CDS.260 or Achromobacter_insuavis_AXX_A__.RAST.CDS.4358 or Achromobacter_insuavis_AXX_A__.RAST.CDS.21 or Achromobacter_insuavis_AXX_A__.RAST.CDS.2242 or Achromobacter_insuavis_AXX_A__.RAST.CDS.5536 or Achromobacter_insuavis_AXX_A__.RAST.CDS.531 or Achromobacter_insuavis_AXX_A__.RAST.CDS.5902
   MetaNetX MNXR344

3. acetyl-CoA C-acyltransferase (octanoyl-CoA) (r) (ACACT4r), EC 2.3.1.16
   Acetyl-CoA + Octanoyl-CoA (n-C8:0CoA) ⇌ 3-Oxodecanoyl-CoA + CoA  (cytosol)
   Genes: Achromobacter_insuavis_AXX_A__.RAST.CDS.2242 or Achromobacter_insuavis_AXX_A__.RAST.CDS.21 or Achromobacter_insuavis_AXX_A__.RAST.CDS.531 or Achromobacter_insuavis_AXX_A__.RAST.CDS.5536 or Achromobacter_insuavis_AXX_A__.RAST.CDS.5902 or Achromobacter_insuavis_AXX_A__.RAST.CDS.14 or Achromobacter_insuavis_AXX_A__.RAST.CDS.256 or Achromobacter_insuavis_AXX_A__.RAST.CDS.4358 or Achromobacter_insuavis_AXX_A__.RAST.CDS.260
   MetaNetX MNXR345

4. acetyl-CoA C-acyltransferase (decanoyl-CoA) (r) (ACACT5r), EC 2.3.1.16
   Acetyl-CoA + Decanoyl-CoA (n-C10:0CoA) ⇌ 3-Oxododecanoyl-CoA + CoA  (cytosol)
   Genes: Achromobacter_insuavis_AXX_A__.RAST.CDS.5902 or Achromobacter_insuavis_AXX_A__.RAST.CDS.5536 or Achromobacter_insuavis_AXX_A__.RAST.CDS.531 or Achromobacter_insuavis_AXX_A__.RAST.CDS.2242 or Achromobacter_insuavis_AXX_A__.RAST.CDS.21 or Achromobacter_insuavis_AXX_A__.RAST.CDS.4358 or Achromobacter_insuavis_AXX_A__.RAST.CDS.260 or Achromobacter_insuavis_AXX_A__.RAST.CDS.256 or Achromobacter_insuavis_AXX_A__.RAST.CDS.14
   MetaNetX MNXR346

5. acetyl-CoA C-acyltransferase (dodecanoyl-CoA) (r) (ACACT6r), EC 2.3.1.16
   Acetyl-CoA + Dodecanoyl-CoA (n-C12:0CoA) ⇌ 3-Oxotetradecanoyl-CoA + CoA  (cytosol)
   Genes: Achromobacter_insuavis_AXX_A__.RAST.CDS.4358 or Achromobacter_insuavis_AXX_A__.RAST.CDS.260 or Achromobacter_insuavis_AXX_A__.RAST.CDS.256 or Achromobacter_insuavis_AXX_A__.RAST.CDS.14 or Achromobacter_insuavis_AXX_A__.RAST.CDS.5902 or Achromobacter_insuavis_AXX_A__.RAST.CDS.5536 or Achromobacter_insuavis_AXX_A__.RAST.CDS.531 or Achromobacter_insuavis_AXX_A__.RAST.CDS.2242 or Achromobacter_insuavis_AXX_A__.RAST.CDS.21
   MetaNetX MNXR347

6. acetyl-CoA C-acyltransferase (tetradecanoyl-CoA) (r) (ACACT7r), EC 2.3.1.16
   Acetyl-CoA + Tetradecanoyl-CoA (n-C14:0CoA) ⇌ 3-oxopalmitoyl-CoA(4-) + CoA  (cytosol)
   Genes: Achromobacter_insuavis_AXX_A__.RAST.CDS.256 or Achromobacter_insuavis_AXX_A__.RAST.CDS.4358 or Achromobacter_insuavis_AXX_A__.RAST.CDS.260 or Achromobacter_insuavis_AXX_A__.RAST.CDS.14 or Achromobacter_insuavis_AXX_A__.RAST.CDS.5536 or Achromobacter_insuavis_AXX_A__.RAST.CDS.531 or Achromobacter_insuavis_AXX_A__.RAST.CDS.5902 or Achromobacter_insuavis_AXX_A__.RAST.CDS.2242 or Achromobacter_insuavis_AXX_A__.RAST.CDS.21
   MetaNetX MNXR348

7. Acetyl Coenzyme A Carboxylase (ACCOAC), EC 6.4.1.2
   Acetyl-CoA + ATP + Bicarbonate → ADP + H+ + Malonyl-CoA + phosphate  (cytosol)
   Genes: Achromobacter_insuavis_AXX_A__.RAST.CDS.2347
   Rhea 11311; KEGG R00742; MetaNetX MNXR95219

8. Malonyl Coenzyme A-Acp Transacylase (MCOATA), EC 2.3.1.85
   acyl carrier protein + Malonyl-CoA ⇌ CoA + Malonyl-[acyl-carrier protein]  (cytosol)
   Genes: Achromobacter_insuavis_AXX_A__.RAST.CDS.3519 or Achromobacter_insuavis_AXX_A__.RAST.CDS.13
   MetaNetX MNXR35619

9. Acetyl Coenzyme A Acp Transacylase (ACOATA), EC 2.3.1.38
   acyl carrier protein + Acetyl-CoA ⇌ Acetyl-ACP + CoA  (cytosol)
   Genes: Achromobacter_insuavis_AXX_A__.RAST.CDS.3518 and (Achromobacter_insuavis_AXX_A__.RAST.CDS.4655 or Achromobacter_insuavis_AXX_A__.RAST.CDS.3522)
   MetaNetX MNXR35617

Genes: Achromobacter_insuavis_AXX_A__.RAST.CDS.14, Achromobacter_insuavis_AXX_A__.RAST.CDS.4358, Achromobacter_insuavis_AXX_A__.RAST.CDS.260, Achromobacter_insuavis_AXX_A__.RAST.CDS.256, Achromobacter_insuavis_AXX_A__.RAST.CDS.2242, Achromobacter_insuavis_AXX_A__.RAST.CDS.21, Achromobacter_insuavis_AXX_A__.RAST.CDS.5902, Achromobacter_insuavis_AXX_A__.RAST.CDS.531, Achromobacter_insuavis_AXX_A__.RAST.CDS.5536, Achromobacter_insuavis_AXX_A__.RAST.CDS.6086, Achromobacter_insuavis_AXX_A__.RAST.CDS.2347, Achromobacter_insuavis_AXX_A__.RAST.CDS.3518, Achromobacter_insuavis_AXX_A__.RAST.CDS.4655, Achromobacter_insuavis_AXX_A__.RAST.CDS.3522, Achromobacter_insuavis_AXX_A__.RAST.CDS.3519, Achromobacter_insuavis_AXX_A__.RAST.CDS.13